Gluconeogenesis in Dichelobacter nodosus VCS1703A

Genome GCF_000015345.1 (Gammaproteobacteria); 3 of 6 orthologous groups present.

- PpsA, Phosphoenolpyruvate synthase/pyruvate phosphate dikinase (COG0574; EC 2.7.9.1;EC 2.7.9.2): DNO_RS03070 (WP_012030963.1, 794 aa)
  pyruvate + phosphate + ATP = phosphoenolpyruvate + AMP + diphosphate + H(+); pyruvate + ATP + H2O = phosphoenolpyruvate + AMP + phosphate + 2 H(+)
- Fbp, Fructose-1,6-bisphosphatase (COG0158; EC 3.1.3.11): DNO_RS02265 (WP_012030804.1, 336 aa)
  beta-D-fructose 1,6-bisphosphate + H2O = beta-D-fructose 6-phosphate + phosphate
- SuhB, Archaeal fructose-1,6-bisphosphatase (COG0483; EC 3.1.3.11): DNO_RS03955 (WP_012031127.1, 267 aa)
  beta-D-fructose 1,6-bisphosphate + H2O = beta-D-fructose 6-phosphate + phosphate
Not found in this genome: PckA (COG1866), PckG (COG1274), FbpC (COG3855)
